Malonyl-CoA biosynthesis in Actinobacillus delphinicola

Class: Lipid metabolism. Proteins placed by automatic annotation (unreviewed entries).

Sub-pathway: malonyl-CoA from acetyl-CoA
Step 1 of 1: biotin carboxylase (EC 6.3.4.14). Genes: accC (NCTC12871_01441, A0A448TVJ5)
  N(6)-biotinyl-L-lysyl-[protein] + hydrogencarbonate + ATP = N(6)-carboxybiotinyl-L-lysyl-[protein] + ADP + phosphate + H(+) [RHEA:13501]
Step 1 of 1: acetyl-CoA carboxytransferase (EC 2.1.3.15). Genes: accA (NCTC12871_00558, A0A448TT15), accD (NCTC12871_01694, A0A448TW80)
  N(6)-carboxybiotinyl-L-lysyl-[protein] + acetyl-CoA = N(6)-biotinyl-L-lysyl-[protein] + malonyl-CoA [RHEA:54728]
